Gluconeogenesis in Desulfosalsimonas propionicica

Class: Carbohydrate biosynthesis. Proteins placed by automatic annotation (unreviewed entries).

Member: fructose-bisphosphatase (EC 3.1.3.11); fructose-bisphosphate aldolase (EC 4.1.2.13). Genes: fbp (HNR65_002924, A0A7W0HLQ4)
  beta-D-fructose 1,6-bisphosphate + H2O = beta-D-fructose 6-phosphate + phosphate [RHEA:11064]
  beta-D-fructose 1,6-bisphosphate = D-glyceraldehyde 3-phosphate + dihydroxyacetone phosphate [RHEA:14729]
Member: pyruvate, water dikinase (EC 2.7.9.2). Genes: HNR65_000904 (A0A7W0C7G6)
  pyruvate + ATP + H2O = phosphoenolpyruvate + AMP + phosphate + 2 H(+) [RHEA:11364]
Member: glucose-6-phosphate isomerase (EC 5.3.1.9). Genes: pgi (HNR65_003096, A0A7W0HM66)
  alpha-D-glucose 6-phosphate = beta-D-fructose 6-phosphate [RHEA:11816]
Member: triose-phosphate isomerase (EC 5.3.1.1). Genes: tpiA (HNR65_000719, A0A7W0HJU4)
  D-glyceraldehyde 3-phosphate = dihydroxyacetone phosphate [RHEA:18585]
Member: phosphoenolpyruvate carboxykinase (ATP) (EC 4.1.1.49). Genes: pckA (HNR65_000182, A0A7W0HJ69)
  oxaloacetate + ATP = phosphoenolpyruvate + ADP + CO2 [RHEA:18617]
